Pathway: Vancomycin resistance - Mogibacterium neglectum
KEGG pathway mnl01502
Organism: Mogibacterium neglectum (Prokaryotes > Bacteria > Clostridia > Mogibacterium)
The steps and any description are KEGG's general ones. This genome's genes are matched to them by orthology.
Only part of this genome's gene assignments is listed here.
Class: Human Diseases > Drug resistance: antimicrobial

## Genes
mraY (QU661_02885): phospho-N-acetylmuramoyl-pentapeptide-transferase [K01000; EC 2.7.8.13]
alr (QU661_07525): alanine racemase [K01775; EC 5.1.1.1]
QU661_08155: D-alanine--D-alanine ligase family protein [K01921; EC 6.3.2.4]
murF (QU661_02880): UDP-N-acetylmuramoyl-tripeptide--D-alanyl-D-alanine ligase [K01929; EC 6.3.2.10]
murG (QU661_02900): UDP-N-acetylglucosamine--N-acetylmuramyl-(pentapeptide) pyrophosphoryl-undecaprenol N-acetylglucosamine transferase [K02563; EC 2.4.1.227]
